Oxidative phosphorylation in Leptospira andrefontaineae

Class: Energy metabolism. Proteins placed by automatic annotation (unreviewed entries).

Member: cytochrome-c oxidase (EC 7.1.1.9). Genes: ctaD (EHO65_15155, A0A4R9H0M6)
  4 Fe(II)-[cytochrome c] + O2 + 8 H(+)(in) = 4 Fe(III)-[cytochrome c] + 2 H2O + 4 H(+)(out) [RHEA:11436]
